IMP biosynthesis via salvage pathway in Taibaiella lutea

Class: Purine metabolism. Proteins placed by automatic annotation (unreviewed entries).

Sub-pathway: IMP from hypoxanthine
Step 1 of 1: hypoxanthine phosphoribosyltransferase (EC 2.4.2.8). Genes: hpt (F0919_06840, A0A5M6CQZ4)
  IMP + diphosphate = hypoxanthine + 5-phospho-alpha-D-ribose 1-diphosphate [RHEA:17973]
  GMP + diphosphate = guanine + 5-phospho-alpha-D-ribose 1-diphosphate [RHEA:25424]
